A KEGG organism pathway
Organism: Aliarcobacter cibarius (Prokaryotes > Bacteria > Campylobacterota > Aliarcobacter)
Projected from a reference pathway through KEGG orthologs, so not all of it need apply to this organism.

## Reaction sequence 1
1) Pantothenate => D-4'-Phosphopantothenate. ATP + Pantothenate <=> ADP + D-4'-Phosphopantothenate (R03018, EC 2.7.1.33). Catalysed by type III pantothenate kinase: coaX (ACBT_1885).
2) D-4'-Phosphopantothenate => (R)-4'-Phosphopantothenoyl-L-cysteine. CTP + D-4'-Phosphopantothenate + L-Cysteine <=> CMP + Diphosphate + (R)-4'-Phosphopantothenoyl-L-cysteine (R04231, EC 6.3.2.5). Catalysed by phosphopantothenoylcysteine decarboxylase / phosphopantothenate---cysteine ligase: dfp (ACBT_0386).
3) (R)-4'-Phosphopantothenoyl-L-cysteine => Pantetheine 4'-phosphate. (R)-4'-Phosphopantothenoyl-L-cysteine <=> Pantetheine 4'-phosphate + CO2 (R03269, EC 4.1.1.36). Catalysed by phosphopantothenoylcysteine decarboxylase / phosphopantothenate---cysteine ligase: dfp.
4) Pantetheine 4'-phosphate <=> Dephospho-CoA. ATP + Pantetheine 4'-phosphate <=> Diphosphate + Dephospho-CoA (R03035, EC 2.7.7.3). Catalysed by pantetheine-phosphate adenylyltransferase: coaD (ACBT_1525).
5) Dephospho-CoA => CoA. ATP + Dephospho-CoA <=> ADP + CoA (R00130, EC 2.7.1.24). Catalysed by dephospho-CoA kinase: coaE (ACBT_2238).

## Reaction sequence 2 (genes listed for only part of it)
1) L-Valine <=> 3-Methyl-2-oxobutanoic acid. L-Valine + 2-Oxoglutarate <=> 3-Methyl-2-oxobutanoic acid + L-Glutamate (R01214, EC 2.6.1.42). Catalysed by branched-chain amino acid aminotransferase: ilvE (ACBT_2247).
2) 3-Methyl-2-oxobutanoic acid => 2-Dehydropantoate. 5,10-Methylenetetrahydrofolate + 3-Methyl-2-oxobutanoic acid + H2O <=> Tetrahydrofolate + 2-Dehydropantoate (R01226, EC 2.1.2.11). Catalysed by 3-methyl-2-oxobutanoate hydroxymethyltransferase: panB (ACBT_0781).
3) 2-Dehydropantoate <=> (R)-Pantoate. Reaction R02472. No gene is listed for this step.
4) New starting compound: L-Aspartate => beta-Alanine. L-Aspartate <=> beta-Alanine + CO2 (R00489, EC 4.1.1.11). Catalysed by aspartate 1-decarboxylase: panD (ACBT_0760).
5) (R)-Pantoate + beta-Alanine => Pantothenate. ATP + (R)-Pantoate + beta-Alanine <=> AMP + Diphosphate + Pantothenate (R02473, EC 6.3.2.1). Catalysed by pantoate--beta-alanine ligase: panC1 (ACBT_2022), panC2 (ACBT_2170).

## Further reactions
  CoA + Apo-[acyl-carrier protein] => Acyl-carrier protein + Adenosine 3',5'-bisphosphate. CoA + Apo-[acyl-carrier protein] <=> Adenosine 3',5'-bisphosphate + Acyl-carrier protein (R01625, EC 2.7.8.7). Catalysed by holo-[acyl-carrier protein] synthase: acpS (ACBT_2019).
  Pyruvate => (S)-2-Acetolactate. (S)-2-Acetolactate + CO2 <=> 2 Pyruvate (R00226, EC 2.2.1.6). Catalysed by acetolactate synthase I/II/III large subunit: als (ACBT_0035), ilvI (ACBT_1201); acetolactate synthase I/III small subunit: ilvH (ACBT_1202).
  (S)-2-Acetolactate => (R)-2,3-Dihydroxy-3-methylbutanoate. (R)-2,3-Dihydroxy-3-methylbutanoate + NADP+ <=> (S)-2-Acetolactate + NADPH + H+ (R04439, EC 1.1.1.86). Catalysed by ketol-acid reductoisomerase: ilvC (ACBT_2003).
  (R)-2,3-Dihydroxy-3-methylbutanoate => 3-Methyl-2-oxobutanoic acid. (R)-2,3-Dihydroxy-3-methylbutanoate <=> 3-Methyl-2-oxobutanoic acid + H2O (R04441, EC 4.2.1.9). Catalysed by dihydroxy-acid dehydratase: ilvD (ACBT_0415).
  Pantetheine => Pantetheine 4'-phosphate. ATP + Pantetheine <=> ADP + Pantetheine 4'-phosphate (R02971, EC 2.7.1.33). Catalysed by type III pantothenate kinase: coaX.
  N-((R)-Pantothenoyl)-L-cysteine => (R)-4'-Phosphopantothenoyl-L-cysteine. ATP + N-((R)-Pantothenoyl)-L-cysteine <=> ADP + (R)-4'-Phosphopantothenoyl-L-cysteine (R04391, EC 2.7.1.33). Catalysed by type III pantothenate kinase: coaX.

Name of this pathway: Pantothenate and CoA biosynthesis - Aliarcobacter cibarius
KEGG pathway acib00770
Class: Metabolism > Metabolism of cofactors and vitamins

## Modules complete in this genome
  Valine/isoleucine biosynthesis, pyruvate => valine / 2-oxobutanoate => isoleucine (M00019)
  Coenzyme A biosynthesis, pantothenate => CoA (M00120)
